ADP-L-glycero-beta-D-manno-heptose biosynthesis in Micavibrio aeruginosavorus ARL-13

Class: Nucleotide-sugar biosynthesis. Proteins placed by automatic annotation (unreviewed entries).

Sub-pathway: ADP-L-glycero-beta-D-manno-heptose from D-glycero-beta-D-manno-heptose 7-phosphate
Step 1 of 4: D-glycero-beta-D-manno-heptose-7-phosphate kinase (EC 2.7.1.167); D-glycero-beta-D-manno-heptose 1-phosphate adenylyltransferase (EC 2.7.7.70). Genes: hldE (MICA_2352, G2KMG1)
  D-glycero-beta-D-manno-heptose 7-phosphate + ATP = D-glycero-beta-D-manno-heptose 1,7-bisphosphate + ADP + H(+) [RHEA:27473]
  D-glycero-beta-D-manno-heptose 1-phosphate + ATP + H(+) = ADP-D-glycero-beta-D-manno-heptose + diphosphate [RHEA:27465]
Step 4 of 4: ADP-glyceromanno-heptose 6-epimerase (EC 5.1.3.20). Genes: rfaD (MICA_934, G2KSI2)
  ADP-D-glycero-beta-D-manno-heptose = ADP-L-glycero-beta-D-manno-heptose [RHEA:17577]
